Flagellar assembly - Pseudomonas aeruginosa SCV20265
KEGG pathway paes02040
Organism: Pseudomonas aeruginosa SCV20265 (Prokaryotes > Bacteria > other Gammaproteobacteria > Pseudomonas)
Projected from a reference pathway through KEGG orthologs, so not all of it need apply to this organism.
Class: Cellular Processes > Cell motility

Genes
  SCV20265_4327: Flagellar hook-basal body complex protein FliE [K02408]
  SCV20265_4326: Flagellar M-ring protein FliF [K02409]
  SCV20265_4325: Flagellar motor switch protein FliG [K02410]
  SCV20265_4324: Flagellar assembly protein FliH [K02411]
  SCV20265_4323: Flagellum-specific ATP synthase FliI [K02412; EC 7.4.2.8]
  SCV20265_4322: Flagellar protein FliJ [K02413]
  SCV20265_3981: Flagellar hook-length control protein FliK [K02414]
  SCV20265_3980: Flagellar biosynthesis protein FliL [K02415]
  SCV20265_5955: Flagellar biosynthesis protein FliL [K02415]
  SCV20265_3979: Flagellar motor switch protein FliM [K02416]
  SCV20265_3978: Flagellar motor switch protein FliN [K02417]
  SCV20265_3977: Flagellar biosynthesis protein FliQ [K02418]
  SCV20265_3976: Flagellar biosynthesis protein FliP [K02419]
  SCV20265_3975: Flagellar biosynthesis protein FliQ [K02420]
  SCV20265_3974: Flagellar biosynthesis protein FliR [K02421]
  SCV20265_3970: Flagellar biosynthesis protein FlhA [K02400]
  SCV20265_3973: Flagellar biosynthesis protein FlhB [K02401]
  SCV20265_1696: Flagellar basal-body P-ring formation protein FlgA [K02386]
  SCV20265_4357: Flagellar basal-body rod protein FlgB [K02387]
  SCV20265_4356: Flagellar basal-body rod protein FlgC [K02388]
  SCV20265_4355: Flagellar basal-body rod modification protein FlgD [K02389]
  SCV20265_4354: Flagellar hook protein FlgE [K02390]
  SCV20265_4353: Flagellar basal-body rod protein FlgF [K02391]
  SCV20265_4352: Flagellar basal-body rod protein FlgG [K02392]
  SCV20265_4351: Flagellar L-ring protein FlgH [K02393]
  SCV20265_4350: Flagellar P-ring protein FlgI [K02394]
  SCV20265_4349: Flagellar protein FlgJ [peptidoglycan hydrolase] [K02395]
  SCV20265_4348: Flagellar hook-associated protein FlgK [K02396]
  SCV20265_4347: Flagellar hook-associated protein FlgL [K02397]
  SCV20265_1537: Sodium-type flagellar protein motY precursor [K21218]
  SCV20265_4337: Flagellin protein FlaC [K02406]
  SCV20265_4334: Flagellar hook-associated protein FliD [K02407]
  SCV20265_4332: Flagellar biosynthesis protein FliS [K02422]
  SCV20265_4333: Flagellar biosynthesis protein FliS [K02422]
  SCV20265_4331: Hypothetical protein [K02423]
  SCV20265_3962: Flagellar motor rotation protein MotA [K02556]
  SCV20265_5614: Flagellar motor rotation protein MotA [K02556]
  SCV20265_3961: Flagellar motor rotation protein MotB [K02557]
  SCV20265_5613: Flagellar motor rotation protein MotB [K02557]
  SCV20265_1695: Negative regulator of flagellin synthesis FlgM [K02398]
  SCV20265_1694: Flagellar biosynthesis protein FlgN [K02399]
  SCV20265_0327: ABC-type amino acid transporter, periplasmic component [K02424]
  SCV20265_0606: RNA polymerase sigma factor RpoD [K03086]
  SCV20265_4330: Flagellar regulatory protein FleQ [K10941]
  SCV20265_5089: RNA polymerase sigma-54 factor RpoN [K03092]
  SCV20265_4328: Flagellar regulatory protein FleQ [K10943]
  SCV20265_3967: RNA polymerase sigma factor for flagellar operon [K02405]
